Organism: Paradesulfovibrio bizertensis SY-1, genome GCF_021391355.1 (Thermodesulfobacteriota); 3 of 4 orthologous groups of one pathway present.

- SerA, Phosphoglycerate dehydrogenase (COG0111; EC 1.1.1.95): LWC08_RS01555 (WP_233814083.1, 317 aa)
  (2R)-3-phosphoglycerate + NAD(+) = 3-phosphooxypyruvate + NADH + H(+)
- SerB, Phosphoserine phosphatase (COG0560; EC 3.1.3.3): LWC08_RS14615 (WP_078683896.1, 404 aa)
  (1) O-phospho-L-serine + H2O = L-serine + phosphate. (2) O-phospho-D-serine + H2O = D-serine + phosphate
- GlyA, Glycine/serine hydroxymethyltransferase (COG0112; EC 2.1.2.1): LWC08_RS13245 (WP_233813518.1, 412 aa), LWC08_RS13395 (WP_233813532.1, 428 aa)
  (6R)-5,10-methylene-5,6,7,8-tetrahydrofolate + glycine + H2O = (6S)-5,6,7,8-tetrahydrofolate + L-serine
Not found in this genome: SerC (COG1932)

Pathway or system: Serine biosynthesis.
